Homologous recombination - Shewanella spartinae
KEGG pathway sspa03440
Organism: Shewanella spartinae (Prokaryotes > Bacteria > other Gammaproteobacteria > Shewanella)
The steps and any description are KEGG's general ones. This genome's genes are matched to them by orthology.
Class: Genetic Information Processing > Replication and repair

## Genes
- recJ (K0I31_03940): single-stranded-DNA-specific exonuclease RecJ [K07462; EC 3.1.-.-]
- K0I31_02705: single-stranded DNA-binding protein [K03111]
- recF (K0I31_00015): DNA replication/repair protein RecF [K03629]
- recO (K0I31_05325): DNA repair protein RecO [K03584]
- recR (K0I31_11675): recombination mediator RecR [K06187]
- recA (K0I31_06150): recombinase RecA [K03553]
- polA (K0I31_19380): DNA polymerase I [K02335; EC 2.7.7.7]
- ruvA (K0I31_10880): Holliday junction branch migration protein RuvA [K03550]
- ruvB (K0I31_10875): Holliday junction branch migration DNA helicase RuvB [K03551; EC 5.6.2.4]
- ruvC (K0I31_10885): crossover junction endodeoxyribonuclease RuvC [K01159; EC 3.1.21.10]
- recG (K0I31_18160): ATP-dependent DNA helicase RecG [K03655; EC 5.6.2.4]
- recB (K0I31_11160): exodeoxyribonuclease V subunit beta [K03582; EC 3.1.11.5]
- recC (K0I31_11155): exodeoxyribonuclease V subunit gamma [K03583; EC 3.1.11.5]
- recD (K0I31_11165): exodeoxyribonuclease V subunit alpha [K03581; EC 3.1.11.5]
- dnaE (K0I31_13630): DNA polymerase III subunit alpha [K02337; EC 2.7.7.7]
- dnaN (K0I31_00010): DNA polymerase III subunit beta [K02338; EC 2.7.7.7]
- dnaX (K0I31_11685): DNA polymerase III subunit gamma/tau [K02343; EC 2.7.7.7]
- holA (K0I31_15280): DNA polymerase III subunit delta [K02340; EC 2.7.7.7]
- holB (K0I31_08200): DNA polymerase III subunit delta' [K02341; EC 2.7.7.7]
- K0I31_00245: 3'-5' exonuclease [K02342; EC 2.7.7.7]
- K0I31_09660: 3'-5' exonuclease [K02342; EC 2.7.7.7]
- dnaQ (K0I31_11065): DNA polymerase III subunit epsilon [K02342; EC 2.7.7.7]
- K0I31_12370: 3'-5' exonuclease [K02342; EC 2.7.7.7]
- K0I31_04690: DNA polymerase III subunit chi [K02339; EC 2.7.7.7]
- priA (K0I31_01935): primosomal protein N' [K04066; EC 5.6.2.4]
- priB (K0I31_16975): primosomal replication protein N [K02686]
- K0I31_12950: primosomal replication protein [K04067]
